Propanoate degradation in Leifsonia shinshuensis

Class: Organic acid metabolism. Proteins placed by automatic annotation (unreviewed entries).

Member: aconitate hydratase (EC 4.2.1.3). Genes: HNR13_002089 (A0A853CTT9)
  citrate = D-threo-isocitrate [RHEA:10336]
Member: methylisocitrate lyase (EC 4.1.3.30). Genes: HNR13_000179 (A0A853CN56)
  (2S,3R)-3-hydroxybutane-1,2,3-tricarboxylate = pyruvate + succinate [RHEA:16809]
Member: 3-isopropylmalate dehydratase (EC 4.2.1.33). Genes: leuC (HNR13_002677, A0A853D028)
  (2R,3S)-3-isopropylmalate = (2S)-2-isopropylmalate [RHEA:32287]
